L-valine degradation in Aurantiacibacter rhizosphaerae

Class: Amino-acid degradation. Proteins placed by automatic annotation (unreviewed entries).

Member: 3-hydroxyisobutyrate dehydrogenase (EC 1.1.1.31). Genes: mmsB (GRF63_15495, A0A844XHV1)
  3-hydroxy-2-methylpropanoate + NAD(+) = 2-methyl-3-oxopropanoate + NADH + H(+) [RHEA:17681]
